Glycerolipid metabolism - Sphingobacterium zhuxiongii
KEGG pathway sphe00561
Organism: Sphingobacterium zhuxiongii (Prokaryotes > Bacteria > Bacteroidota > Sphingobacterium)
Derived from the reference map by orthology, which does not show that the pathway is active here.
Class: Metabolism > Lipid metabolism

[Reactions]
  1-Acyl-sn-glycerol 3-phosphate => Phosphatidate. Phosphatidate + CoA <=> 1-Acyl-sn-glycerol 3-phosphate + Acyl-CoA (R02241, EC 2.3.1.51). Catalysed by 1-acyl-sn-glycerol-3-phosphate acyltransferase: GFH32_02965, GFH32_15110.
  Glycerol => sn-Glycerol 3-phosphate. ATP + Glycerol <=> ADP + sn-Glycerol 3-phosphate (R00847, EC 2.7.1.30). Catalysed by glycerol kinase: glpK (GFH32_07810).
  Acyl phosphate + sn-Glycerol 3-phosphate => 1-Acyl-sn-glycerol 3-phosphate. Acyl phosphate + sn-Glycerol 3-phosphate <=> 1-Acyl-sn-glycerol 3-phosphate + Orthophosphate (R12241, EC 2.3.1.275). Catalysed by acyl phosphate:glycerol-3-phosphate acyltransferase: plsY (GFH32_06545).
  D-Glyceraldehyde <=> D-Glycerate. D-Glyceraldehyde + NAD+ + H2O <=> D-Glycerate + NADH + H+ (R01752, EC 1.2.1.3). Catalysed by aldehyde dehydrogenase (NAD+): GFH32_01150.
  D-Glycerate => 2-Phospho-D-glycerate. D-Glycerate + ATP <=> 2-Phospho-D-glycerate + ADP (R08572, EC 2.7.1.165). Catalysed by glycerate 2-kinase: GFH32_12195.
  Acyl-[acyl-carrier protein] => Acyl phosphate. Acyl-[acyl-carrier protein] + Orthophosphate <=> Acyl phosphate + Acyl-carrier protein (R12240, EC 2.3.1.274). Catalysed by phosphate acyltransferase: plsX (GFH32_03455).

[Compounds on the reference map, across all species]
UDP-glucose; Acyl-CoA; sn-Glycerol 3-phosphate; D-Glucose 1-phosphate; Glycerone phosphate; Glycerol; Fatty acid; Acyl-[acyl-carrier protein]; Glycerone; 3-Phospho-D-glycerate; D-Glycerate; Phosphatidate; Triacylglycerol; D-Glyceraldehyde; 2-Phospho-D-glycerate; 1,2-Diacyl-sn-glycerol; 1-Acyl-sn-glycerol 3-phosphate; 3-Hydroxypropanal; 1-Acylglycerol; Acyl phosphate; Propane-1,3-diol; 1,2-Diacyl-3-beta-D-galactosyl-sn-glycerol; 3-D-Glucosyl-1,2-diacylglycerol; 2-Acyl-3-O-(beta-D-galactosyl)-sn-glycerol; 1,2-Diacyl-3-[3-(alpha-D-N-acetylneuraminyl)-beta-D-galactosyl]-sn-glycerol; 3-beta-D-Galactosyl-sn-glycerol; Digalactosyl-diacylglycerol; Acyl1-monogalactosyl-diacylglycerol; Diglucosyldiacylglycerol; Glycerophosphoglycoglycerolipid; Lipoteichoic acid; 1,2-Diacyl-3-alpha-D-glucosyl-sn-glycerol; alpha-Kojibiosyldiacylglycerol; UDP-6-sulfoquinovose; Sulfoquinovosyldiacylglycerol; Glycerophosphoglycoglycerolipid; Lipoteichoic acid; 1,2-Diacyl-3-O-[beta-D-galactosyl-(1->6)-beta-D-galactosyl]-sn-glycerol

[Related pathways]
  Glycolysis / Gluconeogenesis; Fatty acid degradation; Glycerophospholipid metabolism
